MapMan bin: Protein homeostasis > protein quality control > ribosome-associated chaperone activities > co-chaperone (ZRF)
Species: Anthoceros agrestis
Database: MapMan bin assignment (PLAZA 5.0)
Identifier: 19.1.2.3
Parent bin: Protein homeostasis > protein quality control > ribosome-associated chaperone activities

Genes assigned to this bin (1):
- AagrBONN_evm.TU.Sc2ySwM_228.101
